RNA processing > RNA 5'-end capping > mRNA cap methyltransferase
Trifolium pratense, MapMan bin assignment (PLAZA 5.0)

Identifier: 16.1.2
Parent bin: RNA processing > RNA 5'-end capping

Genes assigned to this bin (4):
TPR.G17296 TPR.G33637 TPR.G33663 TPR.G4607
